EMBL GEMs Amycolatopsis nigrescens CSC17Ta 90: Fatty Acid Metabolism
Organism: Amycolatopsis nigrescens CSC17Ta 90
10 reactions and 8 genes.
The model file names no subsystems; reactions are grouped by the subsystem or pathway that their identifiers have in BiGG, VMH, KEGG or MetaCyc, so a group may be only a fragment of its pathway.

- H+ + NADPH + O2 + Palmitoyl-CoA (n-C16:0CoA) => 2 H2O + Hexadecenoyl-CoA (n-C16:1CoA) + NADP+ in the cytosol. Palmitoyl CoA desaturase  n C160CoA   n C161CoA (EC 1.14.19.1), encoded by WP_084628523.1.
- H+ + NADPH + O2 + Stearoyl-CoA (n-C18:0CoA) => 2 H2O + NADP+ + Octadecenoyl-CoA (n-C18:1CoA) in the cytosol. Stearoyl CoA desaturase  n C180CoA   n C181CoA (EC 1.14.19.1), encoded by WP_020671601.1.
- ATP + 9 CoA + 7 FAD + 8 H2O + 8 NAD+ + Octadecenoate (n-C18:1) => 9 Acetyl-CoA + AMP + 7 FADH2 + 8 H+ + 8 NADH + Diphosphate in the cytosol. FAO10, encoded by WP_020670586.1 and WP_020670587.1 and WP_020670974.1 and WP_084628404.1.
- ATP + 8 CoA + 6 FAD + 7 H2O + Hexadecenoate (n-C16:1) + 7 NAD+ => 8 Acetyl-CoA + AMP + 6 FADH2 + 7 H+ + 7 NADH + Diphosphate in the cytosol. FAO11, encoded by WP_020670586.1 and WP_020670587.1 and WP_020670974.1 and WP_084628404.1.
- ATP + 8 CoA + 7 FAD + 7 H2O + Hexadecanoate (n-C16:0) + 7 NAD+ => 8 Acetyl-CoA + AMP + 7 FADH2 + 7 H+ + 7 NADH + Diphosphate in the cytosol. Fatty acid oxidation (n-C16:0), encoded by WP_020670586.1 and WP_020670587.1 and WP_020670974.1 and WP_084628404.1.
- ATP + 9 CoA + 8 FAD + 8 H2O + 8 NAD+ + Octadecanoate (n-C18:0) => 9 Acetyl-CoA + AMP + 8 FADH2 + 8 H+ + 8 NADH + Diphosphate in the cytosol. Fatty acid oxidation (octadecanoate), encoded by WP_020670586.1 and WP_020670587.1 and WP_020670974.1 and WP_084628404.1.
- Dodecanoate (n-C12:0) + 3 H+ + Malonyl-CoA + 2 NADPH => CO2 + CoA + H2O + 2 NADP+ + Tetradecanoate (n-C14:0) in the cytosol. Fatty acid synthase  n C140 (EC 2.3.1.85), encoded by WP_020671384.1.
- ATP + 7 CoA + 6 FAD + 6 H2O + 6 NAD+ + Tetradecanoate (n-C14:0) => 7 Acetyl-CoA + AMP + 6 FADH2 + 6 H+ + 6 NADH + Diphosphate in the cytosol. Fatty acid oxidation (tetradecanoate), encoded by WP_020670586.1 and WP_020670587.1 and WP_020670974.1 and WP_084628404.1.
- 3 H+ + Malonyl-CoA + 2 NADPH + Octadecanoate (n-C18:0) => CO2 + CoA + H2O + 2 NADP+ + Arachidic acid in the cytosol. FAS200, no gene assigned.
- H2O + Phosphatidyl 1D myo inositol => 1,2-Diacyl-sn-glycerol (dihexadecanoyl, n-C16:0) + H+ + 1D-myo-Inositol 1-phosphate in the cytosol. PLCD, encoded by WP_020673724.1.